Histidine metabolism in Perlucidibaca piscinae DSM 21586
Subsystem of EMBL GEMs Perlucidibaca piscinae DSM 21586, a genome-scale metabolic model of Perlucidibaca piscinae DSM 21586. It holds 12 reactions and 11 genes.
The model file names no subsystems; reactions are grouped by the subsystem or pathway that their identifiers have in BiGG, VMH, KEGG or MetaCyc, so a group may be only a fragment of its pathway.

1. Phosphoribosylpyrophosphate synthetase, EC 2.7.6.1
   ATP + Alpha-D-Ribose 5-phosphate <-> AMP + H+ + 5-Phospho-alpha-D-ribose 1-diphosphate  (cytosol)
   Genes: WP_022954842.1

2. ATP phosphoribosyltransferase, EC 2.4.2.17
   ATP + 5-Phospho-alpha-D-ribose 1-diphosphate -> Diphosphate + 1-(5-Phosphoribosyl)-ATP  (cytosol)
   Genes: WP_022956584.1

3. Phosphoribosyl-ATP pyrophosphatase, EC 3.6.1.31
   H2O + 1-(5-Phosphoribosyl)-ATP -> H+ + Diphosphate + 1-(5-Phosphoribosyl)-AMP  (cytosol)
   Genes: WP_022954926.1

4. Phosphoribosyl-AMP cyclohydrolase, EC 3.5.4.19
   H2O + 1-(5-Phosphoribosyl)-AMP -> 1-(5-Phosphoribosyl)-5-[(5-phosphoribosylamino)methylideneamino]imidazole-4-carboxamide  (cytosol)
   Genes: WP_022954925.1

5. 1-(5-phosphoribosyl)-5-[(5-phosphoribosylamino)methylideneamino)imidazole-4-carboxamide isomerase, EC 5.3.1.16
   1-(5-Phosphoribosyl)-5-[(5-phosphoribosylamino)methylideneamino]imidazole-4-carboxamide <-> 5-[(5-phospho-1-deoxyribulos-1-ylamino)methylideneamino]-1-(5-phosphoribosyl)imidazole-4-carboxamide  (cytosol)
   Genes: WP_022955166.1

6. Imidazole-glycerol-3-phosphate synthase, EC 4.1.3.-
   L-Glutamine + 5-[(5-phospho-1-deoxyribulos-1-ylamino)methylideneamino]-1-(5-phosphoribosyl)imidazole-4-carboxamide -> 5-Amino-1-(5-Phospho-D-ribosyl)imidazole-4-carboxamide + D-erythro-1-(Imidazol-4-yl)glycerol 3-phosphate + L-Glutamate + H+  (cytosol)
   Genes: WP_022955165.1 and WP_022955173.1

7. Imidazoleglycerol-phosphate dehydratase, EC 4.2.1.19
   D-erythro-1-(Imidazol-4-yl)glycerol 3-phosphate -> H2O + 3-(Imidazol-4-yl)-2-oxopropyl phosphate  (cytosol)
   Genes: WP_022955164.1

8. Histidinol-phosphate transaminase, EC 2.6.1.9
   L-Glutamate + 3-(Imidazol-4-yl)-2-oxopropyl phosphate -> 2-Oxoglutarate + L-Histidinol phosphate  (cytosol)
   Genes: WP_022956586.1

9. Histidinol-phosphatase, EC 3.1.3.15
   H2O + L-Histidinol phosphate -> L-Histidinol + Phosphate  (cytosol)

10. Histidinol dehydrogenase, EC 1.1.1.23
   H2O + L-Histidinol + 2 NAD+ -> 3 H+ + L-Histidine + 2 NADH  (cytosol)
   Genes: WP_022956585.1

11. Histidase r, EC 4.3.1.3
   L-Histidine -> Ammonium + Urocanate  (cytosol)
   Genes: WP_026913202.1

12. Urocanase, EC 4.2.1.49
   H2O + Urocanate -> 4-Imidazolone-5-propanoate  (cytosol)

Genes: WP_022956584.1, WP_026913202.1, WP_022956585.1, WP_022956586.1, WP_022955165.1, WP_022955173.1, WP_022955164.1, WP_022954925.1, WP_022954926.1, WP_022955166.1, WP_022954842.1